Glycerophospholipid metabolism in Marinobacter salarius R9SW1
Subsystem of EMBL GEMs Marinobacter salarius R9SW1, a genome-scale metabolic model of Marinobacter salarius R9SW1. It holds 119 reactions and 16 genes.
The model file names no subsystems; reactions are grouped by the subsystem or pathway that their identifiers have in BiGG, VMH, KEGG or MetaCyc, so a group may be only a fragment of its pathway.

reaction | equation | compartment | EC | gene rule | PMID
2AGPEAT141: 2-acyl-glycerophospho-ethanolamine acyltransferase (n-C14:1) | 2-Acyl-sn-glycero-3-phosphoethanolamine (n-C14:1) + ATP + Tetradecenoate (n-C14:1) => AMP + Phosphatidylethanolamine (ditetradec-7-enoyl, n-C14:1) + Diphosphate | cytosol | - | - | -
ACPPAT120: Acyl-(acyl carrier protein):phosphate acyltransferase (C12:0) | Dodecanoyl-ACP (n-C12:0ACP) + H+ + Phosphate => Acyl carrier protein + Dodecanoly-phosphate (n-C12:0) | cytosol | - | acpP and WP_082040531.1 | -
APG3PAT120: Acyl-phosphate:glycerol-3-phosphate acyltransferase (C12:0) | Dodecanoly-phosphate (n-C12:0) + Glycerol 3-phosphate => 1-dodecanoyl-sn-glycerol 3-phosphate + H+ + Phosphate | cytosol | - | plsY | -
AGPAT120: 1-tetradecanoyl-sn-glycerol 3-phosphate O-acyltransferase (n-C12:0) | 1-dodecanoyl-sn-glycerol 3-phosphate + Dodecanoyl-ACP (n-C12:0ACP) => Acyl carrier protein + 1,2-didodecanoyl-sn-glycerol 3-phosphate | cytosol | 2.3.1.51 | WP_041333501.1 | -
DASYN120: CDP-diacylglycerol synthetase (n-C12:0) | CTP + H+ + 1,2-didodecanoyl-sn-glycerol 3-phosphate => CDP-1,2-didodecanoylglycerol + Diphosphate | cytosol | 2.7.7.41 | - | -
PGSA120: Phosphatidylglycerol synthase (n-C12:0) | CDP-1,2-didodecanoylglycerol + Glycerol 3-phosphate => CMP + H+ + Phosphatidylglycerophosphate (didodecanoyl, n-C12:0) | cytosol | 2.7.8.5 | MARSALSMR5_RS12735 | -
PGPP120: Phosphatidylglycerol phosphate phosphatase (n-C14:0) | H2O + Phosphatidylglycerophosphate (didodecanoyl, n-C12:0) => Phosphatidylglycerol (didodecanoyl, n-C12:0) + Phosphate | cytosol | 3.1.3.27 | WP_041335374.1 | -
PSSA120: Phosphatidylserine syntase (n-C12:0) | CDP-1,2-didodecanoylglycerol + L-Serine => CMP + H+ + Phosphatidylserine (didodecanoyl, n-C12:0) | cytosol | 2.7.8.8 | WP_041335418.1 | -
PSD120: Phosphatidylserine decarboxylase (n-C12:0) | H+ + Phosphatidylserine (didodecanoyl, n-C12:0) => CO2 + Phosphatidylethanolamine (didodecanoyl, n-C12:0) | cytosol | 4.1.1.65 | WP_041332402.1 | -
APH120: Acylphosphatase (C12:0) | Dodecanoly-phosphate (n-C12:0) + H2O => Dodecanoate (n-C12:0) + 2 H+ + Phosphate | cytosol | - | WP_036207982.1 | -
ACPPAT140: Acyl-(acyl carrier protein):phosphate acyltransferase (C14:0) | H+ + Myristoyl-ACP (n-C14:0ACP) + Phosphate => Acyl carrier protein + Tetradecanoyl-phosphate (n-C14:0) | cytosol | - | acpP and WP_082040531.1 | -
APG3PAT140: Acyl-phosphate:glycerol-3-phosphate acyltransferase (C14:0) | Glycerol 3-phosphate + Tetradecanoyl-phosphate (n-C14:0) => 1-tetradecanoyl-sn-glycerol 3-phosphate + H+ + Phosphate | cytosol | - | plsY | -
AGPAT140: 1-tetradecanoyl-sn-glycerol 3-phosphate O-acyltransferase (n-C14:0) | 1-tetradecanoyl-sn-glycerol 3-phosphate + Myristoyl-ACP (n-C14:0ACP) => Acyl carrier protein + 1,2-ditetradecanoyl-sn-glycerol 3-phosphate | cytosol | 2.3.1.51 | WP_041333501.1 | -
DASYN140: CDP-diacylglycerol synthetase (n-C14:0) | CTP + H+ + 1,2-ditetradecanoyl-sn-glycerol 3-phosphate => CDP-1,2-ditetradecanoylglycerol + Diphosphate | cytosol | 2.7.7.41 | - | -
PGSA140: Phosphatidylglycerol synthase (n-C14:0) | CDP-1,2-ditetradecanoylglycerol + Glycerol 3-phosphate => CMP + H+ + Phosphatidylglycerophosphate (ditetradecanoyl, n-C14:0) | cytosol | - | MARSALSMR5_RS12735 | -
PGPP140: Phosphatidylglycerol phosphate phosphatase (n-C14:0) | H2O + Phosphatidylglycerophosphate (ditetradecanoyl, n-C14:0) => Phosphatidylglycerol (ditetradecanoyl, n-C14:0) + Phosphate | cytosol | - | WP_041335374.1 | -
PSSA140: Phosphatidylserine syntase (n-C14:0) | CDP-1,2-ditetradecanoylglycerol + L-Serine => CMP + H+ + Phosphatidylserine (ditetradecanoyl, n-C14:0) | cytosol | - | - | -
PSD140: Phosphatidylserine decarboxylase (n-C14:0) | H+ + Phosphatidylserine (ditetradecanoyl, n-C14:0) => CO2 + Phosphatidylethanolamine (ditetradecanoyl, n-C14:0) | cytosol | - | - | -
APH140: Acylphosphatase (C14:0) | H2O + Tetradecanoyl-phosphate (n-C14:0) => 2 H+ + Phosphate + Tetradecanoate (n-C14:0) | cytosol | - | WP_036207982.1 | -
ACPPAT141: Acyl-(acyl carrier protein):phosphate acyltransferase (C14:1) | H+ + Phosphate + Cis-tetradec-7-enoyl-[acyl-carrier protein] (n-C14:1) => Acyl carrier protein + Tetradecanoyl-phosphate (n-C14:1) | cytosol | - | acpP and WP_082040531.1 | -
APG3PAT141: Acyl-phosphate:glycerol-3-phosphate acyltransferase (C14:1) | Glycerol 3-phosphate + Tetradecanoyl-phosphate (n-C14:1) => 1-tetradec-7-enoyl-sn-glycerol 3-phosphate + H+ + Phosphate | cytosol | - | plsY | -
AGPAT141: 1-tetradec-7-enoyl-sn-glycerol 3-phosphate O-acyltransferase (n-C14:1) | 1-tetradec-7-enoyl-sn-glycerol 3-phosphate + Cis-tetradec-7-enoyl-[acyl-carrier protein] (n-C14:1) => Acyl carrier protein + 1,2-ditetradec-7-enoyl-sn-glycerol 3-phosphate | cytosol | 2.3.1.51 | WP_041333501.1 | -
DASYN141: CDP-diacylglycerol synthetase (n-C14:1) | CTP + H+ + 1,2-ditetradec-7-enoyl-sn-glycerol 3-phosphate => CDP-1,2-ditetradec-7-enoylglycerol + Diphosphate | cytosol | 2.7.7.41 | - | -
PGSA141: Phosphatidylglycerol synthase (n-C14:1) | CDP-1,2-ditetradec-7-enoylglycerol + Glycerol 3-phosphate => CMP + H+ + Phosphatidylglycerophosphate (ditetradec-7-enoyl, n-C14:1) | cytosol | - | MARSALSMR5_RS12735 | -
PGPP141: Phosphatidylglycerol phosphate phosphatase (n-C14:1) | H2O + Phosphatidylglycerophosphate (ditetradec-7-enoyl, n-C14:1) => Phosphatidylglycerol (ditetradec-7-enoyl, n-C14:1) + Phosphate | cytosol | - | WP_041335374.1 | -
ACPPAT160: Acyl-(acyl carrier protein):phosphate acyltransferase (C16:0) | H+ + Palmitoyl-ACP (n-C16:0ACP) + Phosphate => Acyl carrier protein + Hexadecanoyl-phosphate (n-C16:0) | cytosol | - | acpP and WP_082040531.1 | -
APG3PAT160: Acyl-phosphate:glycerol-3-phosphate acyltransferase (C16:0) | Glycerol 3-phosphate + Hexadecanoyl-phosphate (n-C16:0) => 1-hexadecanoyl-sn-glycerol 3-phosphate + H+ + Phosphate | cytosol | - | plsY | -
AGPAT160: 1-hexadecanoyl-sn-glycerol 3-phosphate O-acyltransferase (n-C16:0) | 1-hexadecanoyl-sn-glycerol 3-phosphate + Palmitoyl-ACP (n-C16:0ACP) => Acyl carrier protein + 1,2-dihexadecanoyl-sn-glycerol 3-phosphate | cytosol | 2.3.1.51 | WP_041333501.1 | -
DASYN160: CDP-diacylglycerol synthetase (n-C16:0) | CTP + H+ + 1,2-dihexadecanoyl-sn-glycerol 3-phosphate => CDP-1,2-dihexadecanoylglycerol + Diphosphate | cytosol | 2.7.7.41 | - | -
PGSA160: Phosphatidylglycerol synthase (n-C16:0) | CDP-1,2-dihexadecanoylglycerol + Glycerol 3-phosphate => CMP + H+ + Phosphatidylglycerophosphate (dihexadecanoyl, n-C16:0) | cytosol | 2.7.8.5 | MARSALSMR5_RS12735 | -
PGPP160: Phosphatidylglycerol phosphate phosphatase (n-C16:0) | H2O + Phosphatidylglycerophosphate (dihexadecanoyl, n-C16:0) => Phosphatidylglycerol (dihexadecanoyl, n-C16:0) + Phosphate | cytosol | 3.1.3.27 | WP_041335374.1 | -
PSSA160: Phosphatidylserine syntase (n-C16:0) | CDP-1,2-dihexadecanoylglycerol + L-Serine => CMP + H+ + Phosphatidylserine (dihexadecanoyl, n-C16:0) | cytosol | 2.7.8.8 | WP_041335418.1 | -
PSD160: Phosphatidylserine decarboxylase (n-C16:0) | H+ + Phosphatidylserine (dihexadecanoyl, n-C16:0) => CO2 + Phosphatidylethanolamine (dihexadecanoyl, n-C16:0) | cytosol | 4.1.1.65 | WP_041332402.1 | -
APH160: Acylphosphatase (C16:0) | H2O + Hexadecanoyl-phosphate (n-C16:0) => 2 H+ + Hexadecanoate (n-C16:0) + Phosphate | cytosol | - | WP_036207982.1 | -
ACPPAT161: Acyl-(acyl carrier protein):phosphate acyltransferase (C16:1) | H+ + Cis-hexadec-9-enoyl-[acyl-carrier protein] (n-C16:1) + Phosphate => Acyl carrier protein + Hexadecanoyl-phosphate (n-C16:1) | cytosol | - | acpP and WP_082040531.1 | -
APG3PAT161: Acyl-phosphate:glycerol-3-phosphate acyltransferase (C16:1) | Glycerol 3-phosphate + Hexadecanoyl-phosphate (n-C16:1) => 1-hexadec-9-enoyl-sn-glycerol 3-phosphate + H+ + Phosphate | cytosol | - | plsY | -
AGPAT161: 1-hexadec-7-enoyl-sn-glycerol 3-phosphate O-acyltransferase (n-C16:1) | 1-hexadec-9-enoyl-sn-glycerol 3-phosphate + Cis-hexadec-9-enoyl-[acyl-carrier protein] (n-C16:1) => Acyl carrier protein + 1,2-dihexadec-9-enoyl-sn-glycerol 3-phosphate | cytosol | 2.3.1.51 | WP_041333501.1 | -
DASYN161: CDP-diacylglycerol synthetase (n-C16:1) | CTP + H+ + 1,2-dihexadec-9-enoyl-sn-glycerol 3-phosphate => CDP-1,2-dihexadec-9-enoylglycerol + Diphosphate | cytosol | 2.7.7.41 | - | -
PGSA161: Phosphatidylglycerol synthase (n-C16:1) | CDP-1,2-dihexadec-9-enoylglycerol + Glycerol 3-phosphate => CMP + H+ + Phosphatidylglycerophosphate (dihexadec-9-enoyl, n-C16:1) | cytosol | 2.7.8.5 | MARSALSMR5_RS12735 | -
PGPP161: Phosphatidylglycerol phosphate phosphatase (n-C16:1) | H2O + Phosphatidylglycerophosphate (dihexadec-9-enoyl, n-C16:1) => Phosphatidylglycerol (dihexadec-9-enoyl, n-C16:1) + Phosphate | cytosol | 3.1.3.27 | WP_041335374.1 | -
PSSA161: Phosphatidylserine syntase (n-C16:1) | CDP-1,2-dihexadec-9-enoylglycerol + L-Serine => CMP + H+ + Phosphatidylserine (dihexadec-9-enoyl, n-C16:1) | cytosol | 2.7.8.8 | WP_041335418.1 | -
PSD161: Phosphatidylserine decarboxylase (n-C16:1) | H+ + Phosphatidylserine (dihexadec-9-enoyl, n-C16:1) => CO2 + Phosphatidylethanolamine (dihexadec-9enoyl, n-C16:1) | cytosol | 4.1.1.65 | WP_041332402.1 | -
APH161: Acylphosphatase (C16:1) | H2O + Hexadecanoyl-phosphate (n-C16:1) => 2 H+ + Hexadecenoate (n-C16:1) + Phosphate | cytosol | - | WP_036207982.1 | -
ACPPAT180: Acyl-(acyl carrier protein):phosphate acyltransferase (C18:0) | H+ + Octadecanoyl-ACP (n-C18:0ACP) + Phosphate => Acyl carrier protein + Octadecanoyl-phosphate (n-C18:0) | cytosol | - | acpP and WP_082040531.1 | -
APG3PAT180: Acyl-phosphate:glycerol-3-phosphate acyltransferase (C18:0) | Glycerol 3-phosphate + Octadecanoyl-phosphate (n-C18:0) => 1-octadecanoyl-sn-glycerol 3-phosphate + H+ + Phosphate | cytosol | - | plsY | -
AGPAT180: 1-octadecanoyl-sn-glycerol 3-phosphate O-acyltransferase (n-C18:0) | 1-octadecanoyl-sn-glycerol 3-phosphate + Octadecanoyl-ACP (n-C18:0ACP) => Acyl carrier protein + 1,2-dioctadecanoyl-sn-glycerol 3-phosphate | cytosol | 2.3.1.51 | WP_041333501.1 | -
DASYN180: CDP-diacylglycerol synthetase (n-C18:0) | CTP + H+ + 1,2-dioctadecanoyl-sn-glycerol 3-phosphate => CDP-1,2-dioctadecanoylglycerol + Diphosphate | cytosol | 2.7.7.41 | - | -
PGSA180: Phosphatidylglycerol synthase (n-C18:0) | CDP-1,2-dioctadecanoylglycerol + Glycerol 3-phosphate => CMP + H+ + Phosphatidylglycerophosphate (dioctadecanoyl, n-C18:0) | cytosol | 2.7.8.5 | MARSALSMR5_RS12735 | -
PGPP180: Phosphatidylglycerol phosphate phosphatase (n-C18:0) | H2O + Phosphatidylglycerophosphate (dioctadecanoyl, n-C18:0) => Phosphatidylglycerol (dioctadecanoyl, n-C18:0) + Phosphate | cytosol | 3.1.3.27 | WP_041335374.1 | -
PSSA180: Phosphatidylserine syntase (n-C18:0) | CDP-1,2-dioctadecanoylglycerol + L-Serine => CMP + H+ + Phosphatidylserine (dioctadecanoyl, n-C18:0) | cytosol | 2.7.8.8 | WP_041335418.1 | -
PSD180: Phosphatidylserine decarboxylase (n-C18:0) | H+ + Phosphatidylserine (dioctadecanoyl, n-C18:0) => CO2 + Phosphatidylethanolamine (dioctadecanoyl, n-C18:0) | cytosol | 4.1.1.65 | WP_041332402.1 | -
APH180: Acylphosphatase (C18:0) | H2O + Octadecanoyl-phosphate (n-C18:0) => 2 H+ + Octadecanoate (n-C18:0) + Phosphate | cytosol | - | WP_036207982.1 | -
ACPPAT181: Acyl-(acyl carrier protein):phosphate acyltransferase (C18:1) | H+ + Cis-octadec-11-enoyl-[acyl-carrier protein] (n-C18:1) + Phosphate => Acyl carrier protein + Octadecanoyl-phosphate (n-C18:1) | cytosol | - | acpP and WP_082040531.1 | -
APG3PAT181: Acyl-phosphate:glycerol-3-phosphate acyltransferase (C18:1) | Glycerol 3-phosphate + Octadecanoyl-phosphate (n-C18:1) => 1-octadec-11-enoyl-sn-glycerol 3-phosphate + H+ + Phosphate | cytosol | - | plsY | -
AGPAT181: 1-octadec-7-enoyl-sn-glycerol 3-phosphate O-acyltransferase (n-C18:1) | 1-octadec-11-enoyl-sn-glycerol 3-phosphate + Cis-octadec-11-enoyl-[acyl-carrier protein] (n-C18:1) => Acyl carrier protein + 1,2-dioctadec-11-enoyl-sn-glycerol 3-phosphate | cytosol | 2.3.1.51 | WP_041333501.1 | -
DASYN181: CDP-diacylglycerol synthetase (n-C18:1) | CTP + H+ + 1,2-dioctadec-11-enoyl-sn-glycerol 3-phosphate => CDP-1,2-dioctadec-11-enoylglycerol + Diphosphate | cytosol | 2.7.7.41 | - | -
PGSA181: Phosphatidylglycerol synthase (n-C18:1) | CDP-1,2-dioctadec-11-enoylglycerol + Glycerol 3-phosphate => CMP + H+ + Phosphatidylglycerophosphate (dioctadec-11-enoyl, n-C18:1) | cytosol | 2.7.8.5 | MARSALSMR5_RS12735 | -
PGPP181: Phosphatidylglycerol phosphate phosphatase (n-C18:1) | H2O + Phosphatidylglycerophosphate (dioctadec-11-enoyl, n-C18:1) => Phosphatidylglycerol (dioctadec-11-enoyl, n-C18:1) + Phosphate | cytosol | 3.1.3.27 | WP_041335374.1 | -
PSSA181: Phosphatidylserine syntase (n-C18:1) | CDP-1,2-dioctadec-11-enoylglycerol + L-Serine => CMP + H+ + Phosphatidylserine (dioctadec-11-enoyl, n-C18:1) | cytosol | 2.7.8.8 | WP_041335418.1 | -
PSD181: Phosphatidylserine decarboxylase (n-C18:1) | H+ + Phosphatidylserine (dioctadec-11-enoyl, n-C18:1) => CO2 + Phosphatidylethanolamine (dioctadec-11-enoyl, n-C18:1) | cytosol | 4.1.1.65 | WP_041332402.1 | -
APH181: Acylphosphatase (C18:1) | H2O + Octadecanoyl-phosphate (n-C18:1) => 2 H+ + Octadecenoate (n-C18:1) + Phosphate | cytosol | - | WP_036207982.1 | -
ALR4x: Aldose reductase (acetol) | Acetol + H+ + NADH => (R)-Propane-1,2-diol + NAD+ | cytosol | - | WP_041332685.1 | -
GPDDA4: Glycerophosphodiester phosphodiesterase (Glycerophosphoglycerol) | Glycerophosphoglycerol + H2O => Glycerol + Glycerol 3-phosphate + H+ | cytosol | 3.1.4.46 | WP_041333782.1 | -
G3PAT120: Glycerol-3-phosphate acyltransferase (C12:0) | Dodecanoyl-ACP (n-C12:0ACP) + Glycerol 3-phosphate => 1-dodecanoyl-sn-glycerol 3-phosphate + Acyl carrier protein | cytosol | 2.3.1.15 | WP_041335072.1 | -
G3PAT160: Glycerol-3-phosphate acyltransferase (C16:0) | Glycerol 3-phosphate + Palmitoyl-ACP (n-C16:0ACP) => 1-hexadecanoyl-sn-glycerol 3-phosphate + Acyl carrier protein | cytosol | 2.3.1.15 | WP_041335072.1 | -
G3PAT161: Glycerol-3-phosphate acyltransferase (C16:1) | Glycerol 3-phosphate + Cis-hexadec-9-enoyl-[acyl-carrier protein] (n-C16:1) => 1-hexadec-9-enoyl-sn-glycerol 3-phosphate + Acyl carrier protein | cytosol | 2.3.1.15 | WP_041335072.1 | -
G3PAT180: Glycerol-3-phosphate acyltransferase (C18:0) | Glycerol 3-phosphate + Octadecanoyl-ACP (n-C18:0ACP) => 1-octadecanoyl-sn-glycerol 3-phosphate + Acyl carrier protein | cytosol | 2.3.1.15 | WP_041335072.1 | -
G3PAT181: Glycerol-3-phosphate acyltransferase (C18:1) | Glycerol 3-phosphate + Cis-octadec-11-enoyl-[acyl-carrier protein] (n-C18:1) => 1-octadec-11-enoyl-sn-glycerol 3-phosphate + Acyl carrier protein | cytosol | 2.3.1.15 | WP_041335072.1 | -
G3PD4: Glycerol 3 phosphate dehydrogenase  menaquinone 7 | Glycerol 3-phosphate + Menaquinone 7 => Dihydroxyacetone phosphate + Menaquinol 7 | cytosol | - | WP_041334920.1 | -
LPLIPAL2E160: Lysophospholipase L2 (2-acylglycerophosphoethanolamine, n-C16:0) | 2-Acyl-sn-glycero-3-phosphoethanolamine (n-C16:0) + H2O => Sn-Glycero-3-phosphoethanolamine + H+ + Hexadecanoate (n-C16:0) | cytosol | 3.1.1.5 | MARSALSMR5_RS03090 | -
GPDDA2: Glycerophosphodiester phosphodiesterase (Glycerophosphoethanolamine) | Sn-Glycero-3-phosphoethanolamine + H2O => Ethanolamine + Glycerol 3-phosphate + H+ | cytosol | 3.1.4.46 | WP_041333782.1 or WP_041335470.1 | -
LPLIPAL2E180: Lysophospholipase L2 (2-acylglycerophosphoethanolamine, n-C18:0) | 2-Acyl-sn-glycero-3-phosphoethanolamine (n-C18:0) + H2O => Sn-Glycero-3-phosphoethanolamine + H+ + Octadecanoate (n-C18:0) | cytosol | 3.1.1.5 | MARSALSMR5_RS03090 | -
PGPP120pp: Phosphatidylglycerol phosphate phosphatase (periplasm, n-C14:0) | H2O + Phosphatidylglycerophosphate (didodecanoyl, n-C12:0) => Phosphatidylglycerol (didodecanoyl, n-C12:0) + Phosphate | periplasm | 3.1.3.27 | WP_041335374.1 | -
PLIPA2G120pp: Phospholipase A2 (phosphatidylglycerol, n-C12:0) (periplasm) | H2O + Phosphatidylglycerol (didodecanoyl, n-C12:0) => 1-Acyl-sn-glycero-3-phosphoglycerol (n-C12:0) + Dodecanoate (n-C12:0) + H+ | periplasm | - | - | -
LPLIPAL1G120pp: Lysophospholipase L1 (2-acylglycerophosphoglycerol, n-C12:0) (periplasm) | 1-Acyl-sn-glycero-3-phosphoglycerol (n-C12:0) + H2O => Dodecanoate (n-C12:0) + Glycerophosphoglycerol + H+ | periplasm | - | MARSALSMR5_RS12285 | -
PGPP140pp: Phosphatidylglycerol phosphate phosphatase (periplasm, n-C14:0) | H2O + Phosphatidylglycerophosphate (ditetradecanoyl, n-C14:0) => Phosphatidylglycerol (ditetradecanoyl, n-C14:0) + Phosphate | periplasm | - | WP_041335374.1 | -
PLIPA2G140pp: Phospholipase A2 (phosphatidylglycerol, n-C14:0) (periplasm) | H2O + Phosphatidylglycerol (ditetradecanoyl, n-C14:0) => 1-Acyl-sn-glycero-3-phosphoglycerol (n-C14:0) + H+ + Tetradecanoate (n-C14:0) | periplasm | - | - | -
LPLIPAL1G140pp: Lysophospholipase L1 (2-acylglycerophosphoglycerol, n-C14:0) (periplasm) | 1-Acyl-sn-glycero-3-phosphoglycerol (n-C14:0) + H2O => Glycerophosphoglycerol + H+ + Tetradecanoate (n-C14:0) | periplasm | - | MARSALSMR5_RS12285 | -
PGPP141pp: Phosphatidylglycerol phosphate phosphatase (periplasm, n-C14:1) | H2O + Phosphatidylglycerophosphate (ditetradec-7-enoyl, n-C14:1) => Phosphatidylglycerol (ditetradec-7-enoyl, n-C14:1) + Phosphate | periplasm | - | WP_041335374.1 | -
PLIPA2G141pp: Phospholipase A2 (phosphatidylglycerol, n-C14:1) (periplasm) | H2O + Phosphatidylglycerol (ditetradec-7-enoyl, n-C14:1) => 1-Acyl-sn-glycero-3-phosphoglycerol (n-C14:1) + H+ + Tetradecenoate (n-C14:1) | periplasm | - | - | -
LPLIPAL1G141pp: Lysophospholipase L1 (2-acylglycerophosphoglycerol, n-C14:1) (periplasm) | 1-Acyl-sn-glycero-3-phosphoglycerol (n-C14:1) + H2O => Glycerophosphoglycerol + H+ + Tetradecenoate (n-C14:1) | periplasm | - | MARSALSMR5_RS12285 | -
PGPP160pp: Phosphatidylglycerol phosphate phosphatase (periplasm, n-C16:0) | H2O + Phosphatidylglycerophosphate (dihexadecanoyl, n-C16:0) => Phosphatidylglycerol (dihexadecanoyl, n-C16:0) + Phosphate | periplasm | 3.1.3.27 | WP_041335374.1 | -
PLIPA2G160pp: Phospholipase A2 (phosphatidylglycerol, n-C16:0) (periplasm) | H2O + Phosphatidylglycerol (dihexadecanoyl, n-C16:0) => 1-Acyl-sn-glycero-3-phosphoglycerol (n-C16:0) + H+ + Hexadecanoate (n-C16:0) | periplasm | - | - | -
LPLIPAL1G160pp: Lysophospholipase L1 (2-acylglycerophosphoglycerol, n-C16:0) (periplasm) | 1-Acyl-sn-glycero-3-phosphoglycerol (n-C16:0) + H2O => Glycerophosphoglycerol + H+ + Hexadecanoate (n-C16:0) | periplasm | - | MARSALSMR5_RS12285 | -
PGPP161pp: Phosphatidylglycerol phosphate phosphatase (periplasm, n-C16:1) | H2O + Phosphatidylglycerophosphate (dihexadec-9-enoyl, n-C16:1) => Phosphatidylglycerol (dihexadec-9-enoyl, n-C16:1) + Phosphate | periplasm | 3.1.3.27 | WP_041335374.1 | -
PLIPA2G161pp: Phospholipase A2 (phosphatidylglycerol, n-C16:1) (periplasm) | H2O + Phosphatidylglycerol (dihexadec-9-enoyl, n-C16:1) => 1-Acyl-sn-glycero-3-phosphoglycerol (n-C16:1) + H+ + Hexadecenoate (n-C16:1) | periplasm | - | - | -
LPLIPAL1G161pp: Lysophospholipase L1 (2-acylglycerophosphoglycerol, n-C16:1) (periplasm) | 1-Acyl-sn-glycero-3-phosphoglycerol (n-C16:1) + H2O => Glycerophosphoglycerol + H+ + Hexadecenoate (n-C16:1) | periplasm | - | MARSALSMR5_RS12285 | -
PGPP180pp: Phosphatidylglycerol phosphate phosphatase (periplasm, n-C18:0) | H2O + Phosphatidylglycerophosphate (dioctadecanoyl, n-C18:0) => Phosphatidylglycerol (dioctadecanoyl, n-C18:0) + Phosphate | periplasm | 3.1.3.27 | WP_041335374.1 | -
PLIPA2G180pp: Phospholipase A2 (phosphatidylglycerol, n-C18:0) (periplasm) | H2O + Phosphatidylglycerol (dioctadecanoyl, n-C18:0) => 1-Acyl-sn-glycero-3-phosphoglycerol (n-C18:0) + H+ + Octadecanoate (n-C18:0) | periplasm | - | - | -
LPLIPAL1G180pp: Lysophospholipase L1 (2-acylglycerophosphoglycerol, n-C18:0) (periplasm) | 1-Acyl-sn-glycero-3-phosphoglycerol (n-C18:0) + H2O => Glycerophosphoglycerol + H+ + Octadecanoate (n-C18:0) | periplasm | - | MARSALSMR5_RS12285 | -
PGPP181pp: Phosphatidylglycerol phosphate phosphatase (periplasm, n-C18:1) | H2O + Phosphatidylglycerophosphate (dioctadec-11-enoyl, n-C18:1) => Phosphatidylglycerol (dioctadec-11-enoyl, n-C18:1) + Phosphate | periplasm | 3.1.3.27 | WP_041335374.1 | -
PLIPA2G181pp: Phospholipase A2 (phosphatidylglycerol, n-C18:1) (periplasm) | H2O + Phosphatidylglycerol (dioctadec-11-enoyl, n-C18:1) => 1-Acyl-sn-glycero-3-phosphoglycerol (n-C18:1) + H+ + Octadecenoate (n-C18:1) | periplasm | - | - | -
LPLIPAL1G181pp: Lysophospholipase L1 (2-acylglycerophosphoglycerol, n-C18:1) (periplasm) | 1-Acyl-sn-glycero-3-phosphoglycerol (n-C18:1) + H2O => Glycerophosphoglycerol + H+ + Octadecenoate (n-C18:1) | periplasm | - | MARSALSMR5_RS12285 | -
PLIPA1E141pp: Phospholipase A1 (phosphatidylethanolamine, n-C14:1) (periplasm) | H2O + Phosphatidylethanolamine (ditetradec-7-enoyl, n-C14:1) => 2-Acyl-sn-glycero-3-phosphoethanolamine (n-C14:1) + H+ + Tetradecenoate (n-C14:1) | periplasm | - | - | -
PLIPA1E160pp: Phospholipase A1 (phosphatidylethanolamine, n-C16:0) (periplasm) | H2O + Phosphatidylethanolamine (dihexadecanoyl, n-C16:0) => 2-Acyl-sn-glycero-3-phosphoethanolamine (n-C16:0) + H+ + Hexadecanoate (n-C16:0) | periplasm | 3.1.1.32 | - | -
PLIPA2A120pp: Phospholipase A2 (phosphatidate, n-C12:0) (periplasm) | H2O + 1,2-didodecanoyl-sn-glycerol 3-phosphate => 1-dodecanoyl-sn-glycerol 3-phosphate + Dodecanoate (n-C12:0) + H+ | periplasm | 3.1.1.4 | - | -
LPLIPAL1A120pp: Lysophospholipase L1 (2-acylglycerophosphotidate, n-C12:0) (periplasm) | 1-dodecanoyl-sn-glycerol 3-phosphate + H2O => Dodecanoate (n-C12:0) + Glycerol 3-phosphate + H+ | periplasm | 3.1.1.5 | MARSALSMR5_RS12285 | -
PLIPA2A140pp: Phospholipase A2 (phosphatidate, n-C14:0) (periplasm) | H2O + 1,2-ditetradecanoyl-sn-glycerol 3-phosphate => 1-tetradecanoyl-sn-glycerol 3-phosphate + H+ + Tetradecanoate (n-C14:0) | periplasm | 3.1.1.4 | - | -
LPLIPAL1A140pp: Lysophospholipase L1 (2-acylglycerophosphotidate, n-C14:0) (periplasm) | 1-tetradecanoyl-sn-glycerol 3-phosphate + H2O => Glycerol 3-phosphate + H+ + Tetradecanoate (n-C14:0) | periplasm | 3.1.1.5 | MARSALSMR5_RS12285 | -
PLIPA2A141pp: Phospholipase A2 (phosphatidate, n-C14:1) (periplasm) | H2O + 1,2-ditetradec-7-enoyl-sn-glycerol 3-phosphate => 1-tetradec-7-enoyl-sn-glycerol 3-phosphate + H+ + Tetradecenoate (n-C14:1) | periplasm | 3.1.1.4 | - | -
LPLIPAL1A141pp: Lysophospholipase L1 (2-acylglycerophosphotidate, n-C14:1) (periplasm) | 1-tetradec-7-enoyl-sn-glycerol 3-phosphate + H2O => Glycerol 3-phosphate + H+ + Tetradecenoate (n-C14:1) | periplasm | 3.1.1.5 | MARSALSMR5_RS12285 | -
PLIPA2A160pp: Phospholipase A2 (phosphatidate, n-C16:0) (periplasm) | H2O + 1,2-dihexadecanoyl-sn-glycerol 3-phosphate => 1-hexadecanoyl-sn-glycerol 3-phosphate + H+ + Hexadecanoate (n-C16:0) | periplasm | 3.1.1.4 | - | -
LPLIPAL1A160pp: Lysophospholipase L1 (2-acylglycerophosphotidate, n-C16:0) (periplasm) | 1-hexadecanoyl-sn-glycerol 3-phosphate + H2O => Glycerol 3-phosphate + H+ + Hexadecanoate (n-C16:0) | periplasm | 3.1.1.5 | MARSALSMR5_RS12285 | -
PLIPA2A161pp: Phospholipase A2 (phosphatidate, n-C16:1) (periplasm) | H2O + 1,2-dihexadec-9-enoyl-sn-glycerol 3-phosphate => 1-hexadec-9-enoyl-sn-glycerol 3-phosphate + H+ + Hexadecenoate (n-C16:1) | periplasm | - | - | -
LPLIPAL1A161pp: Lysophospholipase L1 (2-acylglycerophosphotidate, n-C16:1) (periplasm) | 1-hexadec-9-enoyl-sn-glycerol 3-phosphate + H2O => Glycerol 3-phosphate + H+ + Hexadecenoate (n-C16:1) | periplasm | - | MARSALSMR5_RS12285 | -
PLIPA2A180pp: Phospholipase A2 (phosphatidate, n-C18:0) (periplasm) | H2O + 1,2-dioctadecanoyl-sn-glycerol 3-phosphate => 1-octadecanoyl-sn-glycerol 3-phosphate + H+ + Octadecanoate (n-C18:0) | periplasm | 3.1.1.4 | - | -
LPLIPAL1A180pp: Lysophospholipase L1 (2-acylglycerophosphotidate, n-C18:0) (periplasm) | 1-octadecanoyl-sn-glycerol 3-phosphate + H2O => Glycerol 3-phosphate + H+ + Octadecanoate (n-C18:0) | periplasm | 3.1.1.5 | MARSALSMR5_RS12285 | -
PLIPA2A181pp: Phospholipase A2 (phosphatidate, n-C18:1) (periplasm) | H2O + 1,2-dioctadec-11-enoyl-sn-glycerol 3-phosphate => 1-octadec-11-enoyl-sn-glycerol 3-phosphate + H+ + Octadecenoate (n-C18:1) | periplasm | - | - | -
LPLIPAL1A181pp: Lysophospholipase L1 (2-acylglycerophosphotidate, n-C18:1) (periplasm) | 1-octadec-11-enoyl-sn-glycerol 3-phosphate + H2O => Glycerol 3-phosphate + H+ + Octadecenoate (n-C18:1) | periplasm | - | MARSALSMR5_RS12285 | -
PLIPA2E120pp: Phospholipase A2 (phosphatidylethanolamine, n-C12:0) (periplasm) | H2O + Phosphatidylethanolamine (didodecanoyl, n-C12:0) => 1-Acyl-sn-glycero-3-phosphoethanolamine (n-C12:0) + Dodecanoate (n-C12:0) + H+ | periplasm | - | - | -
LPLIPAL1E120pp: Lysophospholipase L1 (2-acylglycerophosphoethanolamine, n-C12:0) (periplasm) | 1-Acyl-sn-glycero-3-phosphoethanolamine (n-C12:0) + H2O => Dodecanoate (n-C12:0) + Sn-Glycero-3-phosphoethanolamine + H+ | periplasm | - | MARSALSMR5_RS12285 | -
PLIPA2E140pp: Phospholipase A2 (phosphatidylethanolamine, n-C14:0) (periplasm) | H2O + Phosphatidylethanolamine (ditetradecanoyl, n-C14:0) => 1-Acyl-sn-glycero-3-phosphoethanolamine (n-C14:0) + H+ + Tetradecanoate (n-C14:0) | periplasm | - | - | -
LPLIPAL1E140pp: Lysophospholipase L1 (2-acylglycerophosphoethanolamine, n-C14:0) (periplasm) | 1-Acyl-sn-glycero-3-phosphoethanolamine (n-C14:0) + H2O => Sn-Glycero-3-phosphoethanolamine + H+ + Tetradecanoate (n-C14:0) | periplasm | - | MARSALSMR5_RS12285 | -
PLIPA2E161pp: Phospholipase A2 (phosphatidylethanolamine, n-C16:1) (periplasm) | H2O + Phosphatidylethanolamine (dihexadec-9enoyl, n-C16:1) => 1-Acyl-sn-glycero-3-phosphoethanolamine (n-C16:1) + H+ + Hexadecenoate (n-C16:1) | periplasm | - | - | -
LPLIPAL1E161pp: Lysophospholipase L1 (2-acylglycerophosphoethanolamine, n-C16:1) (periplasm) | 1-Acyl-sn-glycero-3-phosphoethanolamine (n-C16:1) + H2O => Sn-Glycero-3-phosphoethanolamine + H+ + Hexadecenoate (n-C16:1) | periplasm | - | MARSALSMR5_RS12285 | -
PLIPA2E180pp: Phospholipase A2 (phosphatidylethanolamine, n-C18:0) (periplasm) | H2O + Phosphatidylethanolamine (dioctadecanoyl, n-C18:0) => 1-Acyl-sn-glycero-3-phosphoethanolamine (n-C18:0) + H+ + Octadecanoate (n-C18:0) | periplasm | - | - | -
LPLIPAL1E180pp: Lysophospholipase L1 (2-acylglycerophosphoethanolamine, n-C18:0) (periplasm) | 1-Acyl-sn-glycero-3-phosphoethanolamine (n-C18:0) + H2O => Sn-Glycero-3-phosphoethanolamine + H+ + Octadecanoate (n-C18:0) | periplasm | - | MARSALSMR5_RS12285 | -
PLIPA2E181pp: Phospholipase A2 (phosphatidylethanolamine, n-C18:1) (periplasm) | H2O + Phosphatidylethanolamine (dioctadec-11-enoyl, n-C18:1) => 1-Acyl-sn-glycero-3-phosphoethanolamine (n-C18:1) + H+ + Octadecenoate (n-C18:1) | periplasm | - | - | -
LPLIPAL1E181pp: Lysophospholipase L1 (2-acylglycerophosphoethanolamine, n-C18:1) (periplasm) | 1-Acyl-sn-glycero-3-phosphoethanolamine (n-C18:1) + H2O => Sn-Glycero-3-phosphoethanolamine + H+ + Octadecenoate (n-C18:1) | periplasm | - | MARSALSMR5_RS12285 | -